Folate biosynthesis - Desulfocurvibacter africanus subsp. africanus
KEGG pathway daf00790
Organism: Desulfocurvibacter africanus subsp. africanus (Prokaryotes > Bacteria > Thermodesulfobacteriota > Desulfocurvibacter)
Genes are placed on KEGG's reference pathway by orthology. The organism may not use every step.
Only part of this genome's gene assignments is listed here.
Class: Metabolism > Metabolism of cofactors and vitamins

[Reactions]
GTP => Formamidopyrimidine nucleoside triphosphate. GTP + H2O <=> Formamidopyrimidine nucleoside triphosphate (R00428, EC 3.5.4.16). Catalysed by GTP cyclohydrolase IB: Desaf_3758.
Formamidopyrimidine nucleoside triphosphate => 2,5-Diaminopyrimidine nucleoside triphosphate. Formamidopyrimidine nucleoside triphosphate + H2O <=> 2,5-Diaminopyrimidine nucleoside triphosphate + Formate (R05046, EC 3.5.4.16). Catalysed by GTP cyclohydrolase IB: Desaf_3758.
2,5-Diaminopyrimidine nucleoside triphosphate <=> 2,5-Diamino-6-(5'-triphosphoryl-3',4'-trihydroxy-2'-oxopentyl)-amino-4-oxopyrimidine (R05048, EC 3.5.4.16). Catalysed by GTP cyclohydrolase IB: Desaf_3758.
2,5-Diamino-6-(5'-triphosphoryl-3',4'-trihydroxy-2'-oxopentyl)-amino-4-oxopyrimidine => 7,8-Dihydroneopterin 3'-triphosphate. 7,8-Dihydroneopterin 3'-triphosphate + H2O <=> 2,5-Diamino-6-(5'-triphosphoryl-3',4'-trihydroxy-2'-oxopentyl)-amino-4-oxopyrimidine (R04639, EC 3.5.4.16). Catalysed by GTP cyclohydrolase IB: Desaf_3758.
7,8-Dihydroneopterin 3'-triphosphate => 7,8-Dihydroneopterin. 7,8-Dihydroneopterin 3'-triphosphate + 3 H2O <=> 7,8-Dihydroneopterin + 3 Orthophosphate (R04620, EC 3.1.3.1). Catalysed by alkaline phosphatase: Desaf_1044.
GTP => 2,5-Diamino-6-(5-phospho-D-ribosylamino)pyrimidin-4(3H)-one. GTP + 4 H2O <=> Formate + 2,5-Diamino-6-(5-phospho-D-ribosylamino)pyrimidin-4(3H)-one + 2 Orthophosphate (R00425, EC 3.5.4.25). Catalysed by 3,4-dihydroxy 2-butanone 4-phosphate synthase / GTP cyclohydrolase II: Desaf_2342.
7,8-Dihydroneopterin 3'-triphosphate => 6-Carboxy-5,6,7,8-tetrahydropterin. 7,8-Dihydroneopterin 3'-triphosphate + H2O <=> 6-Carboxy-5,6,7,8-tetrahydropterin + Acetaldehyde + Triphosphate (R09959, EC 4.1.2.50). Catalysed by 6-pyruvoyltetrahydropterin/6-carboxytetrahydropterin synthase: Desaf_2396.
7,8-Dihydroneopterin 3'-triphosphate => 6-Pyruvoyltetrahydropterin. 7,8-Dihydroneopterin 3'-triphosphate <=> 6-Pyruvoyltetrahydropterin + Triphosphate (R04286, EC 4.2.3.12). Catalysed by 6-pyruvoyltetrahydropterin/6-carboxytetrahydropterin synthase: Desaf_2396.
5,6,7,8-Tetrahydromethanopterin => Tetrahydrosarcinapterin. ATP + 5,6,7,8-Tetrahydromethanopterin + L-Glutamate <=> ADP + Orthophosphate + Tetrahydrosarcinapterin (R09594, EC 6.3.2.33). Catalysed by tetrahydromethanopterin:alpha-L-glutamate ligase: Desaf_1060.
